Organism: Rattus norvegicus (translated from human by orthology)

Regulation collected from pathway and interaction resources:
Smad4 (SMAD family member 4) induces transcription of [this gene product] [ExTRI, NTNU.Curated; PMID 20237276]
Yy1 induces transcription of [this gene product] [ExTRI, NTNU.Curated; PMID 20237276]
Binding partners, no direction known: Stx1a [BioGRID, HINT, HPRD; PMID 11960023, 9698305, 11017172]

Target: Slc6a1
Identifier: P23978
Protein name: Sodium- and chloride-dependent GABA transporter 1